Glyoxylate cycle in Novosphingobium nitrogenifigens DSM 19370

Class: Carbohydrate metabolism. Proteins placed by automatic annotation (unreviewed entries).

Sub-pathway: (S)-malate from isocitrate
Step 2 of 2: malate synthase (EC 2.3.3.9). Genes: glcB (Y88_2631, F1Z6Y4)
  glyoxylate + acetyl-CoA + H2O = (S)-malate + CoA + H(+) [RHEA:18181]
